Ubiquinone and other terpenoid-quinone biosynthesis - Nocardioides jishulii
KEGG pathway noi00130
Organism: Nocardioides jishulii (Prokaryotes > Bacteria > Actinomycetota > Nocardioides)
Genes are placed on KEGG's reference pathway by orthology. The organism may not use every step.
Only part of this genome's gene assignments is listed here.
Class: Metabolism > Metabolism of cofactors and vitamins

Ubiquinone (UQ), also called coenzyme Q, and plastoquinone (PQ) are electron carriers in oxidative phosphorylation and photosynthesis, respectively. The quinoid nucleus of ubiquinone is derived from the shikimate pathway; 4-hydroxybenzoate is directly formed from chorismate in bacteria, while it can be formed from either chorismate or tyrosine in yeast. The following biosynthesis of terpenoid moiety involves reactions of prenylation, decarboxylation, and three hydroxylations alternating with three methylations. The order of these reactions are somewhat different between bacteria and yeast. Phylloquinone (vitamin K1), menaquinone (vitamin K2), and tocopherol (vitamin E) are fat-soluble vitamins. Phylloquinone is a compound present in all photosynthetic plants serving as a cofactor for photosystem I-mediated electron transport. Menaquinone is an obligatory component of the electron-transfer pathway in bacteria.

## Menaquinone biosynthesis, chorismate (+ polyprenyl-PP) => menaquinol (module M00116, partly present)
Step 1: Chorismate <=> Isochorismate (R01717, EC 5.4.4.2). Catalysed by menaquinone-specific isochorismate synthase: FCL41_14875.
Step 2: Isochorismate => 2-Succinyl-5-enolpyruvyl-6-hydroxy-3-cyclohexene-1-carboxylate. Isochorismate + 2-Oxoglutarate <=> 2-Succinyl-5-enolpyruvyl-6-hydroxy-3-cyclohexene-1-carboxylate + CO2 (R08165, EC 2.2.1.9). Catalysed by 2-succinyl-5-enolpyruvyl-6-hydroxy-3-cyclohexene-1-carboxylate synthase: menD (FCL41_14895).
Step 3: 2-Succinyl-5-enolpyruvyl-6-hydroxy-3-cyclohexene-1-carboxylate => (1R,6R)-6-Hydroxy-2-succinylcyclohexa-2,4-diene-1-carboxylate. Reaction R08166.
Step 4: (1R,6R)-6-Hydroxy-2-succinylcyclohexa-2,4-diene-1-carboxylate => 2-Succinylbenzoate. 2-Succinylbenzoate + H2O <=> (1R,6R)-6-Hydroxy-2-succinylcyclohexa-2,4-diene-1-carboxylate (R04031, EC 4.2.1.113). Catalysed by o-succinylbenzoate synthase: FCL41_14900.
Step 5: 2-Succinylbenzoate => 2-Succinylbenzoyl-CoA. ATP + 2-Succinylbenzoate + CoA <=> AMP + Diphosphate + 2-Succinylbenzoyl-CoA (R04030, EC 6.2.1.26). Catalysed by o-succinylbenzoate---CoA ligase: FCL41_14905.
Step 6: 2-Succinylbenzoyl-CoA <=> 1,4-Dihydroxy-2-naphthoyl-CoA. 2-Succinylbenzoyl-CoA <=> 1,4-Dihydroxy-2-naphthoyl-CoA + H2O (R07263, EC 4.1.3.36). Catalysed by naphthoate synthase: FCL41_16095.
Step 7: 1,4-Dihydroxy-2-naphthoyl-CoA => 1,4-Dihydroxy-2-naphthoate. Reaction R07262.
Step 8: 1,4-Dihydroxy-2-naphthoate + all-trans-Polyprenyl diphosphate => Demethylmenaquinol. all-trans-Polyprenyl diphosphate + 1,4-Dihydroxy-2-naphthoate <=> Demethylmenaquinol + Diphosphate + CO2 (R10757, EC 2.5.1.74). Catalysed by 1,4-dihydroxy-2-naphthoate polyprenyltransferase: FCL41_14920.
Step 9: Demethylmenaquinol => Menaquinol. Demethylmenaquinol + S-Adenosyl-L-methionine <=> Menaquinol + S-Adenosyl-L-homocysteine (R09736, EC 2.1.1.163). Catalysed by demethylmenaquinone methyltransferase / 2-methoxy-6-polyprenyl-1,4-benzoquinol methylase: FCL41_14870.

## Further reactions
- 2-Methoxy-6-all-trans-polyprenyl-1,4-benzoquinol => 5-Methoxy-2-methyl-3-(all-trans-polyprenyl)benzene-1,4-diol. S-Adenosyl-L-methionine + 2-Methoxy-6-all-trans-polyprenyl-1,4-benzoquinol <=> S-Adenosyl-L-homocysteine + 5-Methoxy-2-methyl-3-(all-trans-polyprenyl)benzene-1,4-diol (R09737, EC 2.1.1.201). Catalysed by demethylmenaquinone methyltransferase / 2-methoxy-6-polyprenyl-1,4-benzoquinol methylase: FCL41_14870.
- 6-Amino-6-deoxyfutalosine => Futalosine. 6-Amino-6-deoxyfutalosine + H2O <=> Futalosine + Ammonia (R10695, EC 3.5.4.40). Catalysed by aminodeoxyfutalosine deaminase: FCL41_04485.
- 3-(4-Hydroxyphenyl)pyruvate => Homogentisate. 3-(4-Hydroxyphenyl)pyruvate + Oxygen <=> Homogentisate + CO2 (R02521, EC 1.13.11.27). Catalysed by 4-hydroxyphenylpyruvate dioxygenase: hppD (FCL41_04280).
- 2-Polyprenyl-6-methoxy-1,4-benzoquinone + S-Adenosyl-L-methionine <=> 2-Polyprenyl-3-methyl-6-methoxy-1,4-benzoquinone + S-Adenosyl-L-homocysteine (R08774). Catalysed by demethylmenaquinone methyltransferase / 2-methoxy-6-polyprenyl-1,4-benzoquinol methylase: FCL41_14870.
